A KEGG organism pathway
Organism: Thermotoga neapolitana (Prokaryotes > Bacteria > Thermotogota > Thermotoga)
Genes are placed on KEGG's reference pathway by orthology. The organism may not use every step.

## Reaction sequence 1 (genes listed for only part of it)
1) 3-Phospho-D-glycerate => 3-Phosphonooxypyruvate. 3-Phospho-D-glycerate + NAD+ <=> 3-Phosphonooxypyruvate + NADH + H+ (R01513, EC 1.1.1.95). Catalysed by D-3-phosphoglycerate dehydrogenase / 2-oxoglutarate reductase: CTN_0341.
2) 3-Phosphonooxypyruvate => O-Phospho-L-serine. Reaction R04173. No gene is listed for this step.
3) O-Phospho-L-serine => L-Serine. O-Phospho-L-serine + H2O <=> L-Serine + Orthophosphate (R00582, EC 3.1.3.3). Catalysed by phosphoserine phosphatase: CTN_1217.

## Reaction sequence 2 (genes listed for only part of it)
1) D-Ribulose 5-phosphate + Formaldehyde => D-arabino-Hex-3-ulose 6-phosphate. Reaction R05338. No gene is listed for this step.
2) D-arabino-Hex-3-ulose 6-phosphate => D-Fructose 6-phosphate. Reaction R05339. No gene is listed for this step.
3) D-Fructose 6-phosphate => D-Fructose 1,6-bisphosphate. ATP + D-Fructose 6-phosphate <=> ADP + D-Fructose 1,6-bisphosphate (R00756, EC 2.7.1.11). Catalysed by 6-phosphofructokinase 1: CTN_0476; ATP-dependent phosphofructokinase / diphosphate-dependent phosphofructokinase: CTN_0395.
4) D-Fructose 1,6-bisphosphate <=> D-Glyceraldehyde 3-phosphate. D-Fructose 1,6-bisphosphate <=> Glycerone phosphate + D-Glyceraldehyde 3-phosphate (R01068, EC 4.1.2.13). Catalysed by fructose-bisphosphate aldolase, class II: CTN_0412; fructose-bisphosphate aldolase, class I: CTN_0383.

## Further reactions
  Glycine => L-Serine. 5,10-Methylenetetrahydrofolate + Glycine + H2O <=> Tetrahydrofolate + L-Serine (R00945, EC 2.1.2.1). Catalysed by glycine hydroxymethyltransferase: CTN_1864.
  D-Glycerate => 2-Phospho-D-glycerate. D-Glycerate + ATP <=> 2-Phospho-D-glycerate + ADP (R08572, EC 2.7.1.165). Catalysed by glycerate 2-kinase: CTN_1169.
  2-Phospho-D-glycerate <=> Phosphoenolpyruvate. 2-Phospho-D-glycerate <=> Phosphoenolpyruvate + H2O (R00658, EC 4.2.1.11). Catalysed by enolase 1/2/3: CTN_1698.
  Acetate <=> Acetyl phosphate. ATP + Acetate <=> ADP + Acetyl phosphate (R00315, EC 2.7.2.1). Catalysed by acetate kinase: CTN_0411.
  Acetyl phosphate <=> Acetyl-CoA. Acetyl-CoA + Orthophosphate <=> CoA + Acetyl phosphate (R00230, EC 2.3.1.8). Catalysed by phosphate acetyltransferase: CTN_1440.
  (2R)-O-Phospho-3-sulfolactate => (2R)-3-Sulfolactate. (2R)-O-Phospho-3-sulfolactate + H2O <=> (2R)-3-Sulfolactate + Orthophosphate (R05789, EC 3.1.3.71). Catalysed by 2-phosphosulfolactate phosphatase: CTN_1781.
  CO2 <=> CO. CO + H2O + 2 Oxidized ferredoxin <=> CO2 + 2 Reduced ferredoxin + 2 H+ (R07157, EC 1.2.7.4). Catalysed by anaerobic carbon-monoxide dehydrogenase iron sulfur subunit: CTN_0273.
  L-Serine => 5,10-Methylenetetrahydromethanopterin. L-Serine + 5,6,7,8-Tetrahydromethanopterin <=> 5,10-Methylenetetrahydromethanopterin + Glycine + H2O (R09099, EC 2.1.2.1). Catalysed by glycine hydroxymethyltransferase: CTN_1864.
  2-Phospho-D-glycerate <=> 3-Phospho-D-glycerate (R01518, EC 5.4.2.12). Catalysed by 2,3-bisphosphoglycerate-independent phosphoglycerate mutase: CTN_0964.
  Acetyl-CoA => Pyruvate. 2 Reduced ferredoxin + Acetyl-CoA + CO2 + 2 H+ <=> 2 Oxidized ferredoxin + Pyruvate + CoA (R01196, EC 1.2.7.1). Catalysed by pyruvate ferredoxin oxidoreductase alpha subunit: CTN_0681; pyruvate ferredoxin oxidoreductase beta subunit: CTN_0680; pyruvate ferredoxin oxidoreductase delta subunit: CTN_0682; pyruvate ferredoxin oxidoreductase gamma subunit: CTN_0683.

## Compounds on the reference map, across all species
CO2; Pyruvate; Acetyl-CoA; Acetate; Oxaloacetate; Glycine; Glyoxylate; Formate; L-Serine; Formaldehyde; Phosphoenolpyruvate; L-Tyrosine; D-Fructose 6-phosphate; Tetrahydrofolate; Glycerone phosphate; D-Glyceraldehyde 3-phosphate; Methanol; 5,10-Methylenetetrahydrofolate; (S)-Malate; Hydroxypyruvate; Glycerone; 3-Phospho-D-glycerate; D-Ribulose 5-phosphate; Methylamine; Acetyl phosphate; D-Xylulose 5-phosphate; CO; D-Glycerate; 2-Oxoadipate; D-Fructose 1,6-bisphosphate; Tyramine; Dimethylamine; Trimethylamine; Sulfoacetaldehyde; 2-Phospho-D-glycerate; Methanofuran; Coenzyme F420; Formylmethanofuran; O-Phospho-L-serine; S-Formylglutathione; N-Methyl-L-glutamate; Reduced coenzyme F420; Trimethylamine N-oxide; 5,6,7,8-Tetrahydromethanopterin; 5-Formyl-5,6,7,8-tetrahydromethanopterin; Methane; 3-Phosphonooxypyruvate; Coenzyme M; 2-(Methylthio)ethanesulfonate; 5,10-Methenyltetrahydromethanopterin; L-Malyl-CoA; 5,10-Methylenetetrahydromethanopterin; 5-Methyl-5,6,7,8-tetrahydromethanopterin; Coenzyme B; 5-Amino-6-(1-D-ribitylamino)uracil; Coenzyme M 7-mercaptoheptanoylthreonine-phosphate heterodisulfide; 3-Sulfopyruvate; D-arabino-Hex-3-ulose 6-phosphate; (2R)-O-Phospho-3-sulfolactate; (2R)-3-Sulfolactate; S-(Hydroxymethyl)glutathione; (R)-(Homo)2-citrate; 2-Oxopimelate; 2-Oxosuberate; 7-Oxoheptanoic acid; 7-Mercaptoheptanoic acid; 7-Mercaptoheptanoylthreonine; (-)-threo-Iso(homo)2-citrate; (R)-(Homo)3-citrate; (-)-threo-Iso(homo)3-citrate; 5-Methyl-H4SPT; Tetrahydrosarcinapterin; Coenzyme F420-3; Coenzyme F420-1; Coenzyme F420-0; 7,8-Didemethyl-8-hydroxy-5-deazariboflavin; (2S)-Lactyl-2-diphospho-5'-guanosine; (2S)-2-Phospholactate; cis-(Homo)2-aconitate; cis-(Homo)3-aconitate; gamma-Glutamyltyramine; (5-Formylfuran-3-yl)methyl phosphate; [5-(Aminomethyl)furan-3-yl]methyl phosphate; [5-(Aminomethyl)furan-3-yl]methyl diphosphate; (4-{4-[2-(gamma-L-Glutamylamino)ethyl]phenoxymethyl}furan-2-yl)methanamine; 5-Amino-5-(4-hydroxybenzyl)-6-(D-ribitylimino)-5,6-dihydrouracil; Dehydro coenzyme F420-0; Enolpyruvoyl-2-diphospho-5'-guanosine

The pathway described above: Methane metabolism - Thermotoga neapolitana
KEGG pathway tna00680
Class: Metabolism > Energy metabolism

Methane is metabolized principally by methanotrophs and methanogens in the global carbon cycle. Methanotrophs consume methane as the only source of carbon, while methanogens produce methane as a metabolic byproduct. Methylotrophs, which are microorganisms that can obtain energy for growth by oxidizing one-carbon compounds, such as methanol and methane, are situated between methanotrophs and methanogens. Methanogens can obtain energy for growth by converting a limited number of substrates to methane under anaerobic conditions. Three types of methanogenic pathways are known: CO2 to methane, methanol to methane, and acetate to methane. Methanogens use 2-mercaptoethanesulfonate (CoM; coenzyme M) as the terminal methyl carrier in methanogenesis and have four enzymes for CoM biosynthesis. Coenzyme B-Coenzyme M heterodisulfide reductase (Hdr), requiring for the final reaction steps of methanogenic pathway, is divided into two types: cytoplasmic HdrABC in most methanogens and membrane-bound HdrED in Methanosarcina species. In methanotrophs and methyltrophs methane is oxidized to form formaldehyde, which is at the diverging point for further oxidation to CO2 for energy source and assimilation for biosynthesis. There are three pathways that convert formaldehyde to C2 or C3 compounds: serine pathway, ribulose monophosphate pathway, and xylulose monophosphate pathway. The first two pathways are found in prokaryotes and the third is found in yeast. As a special case of methylotrophs, various amines can be used as carbon sources in trimethylamine metabolism.

## Related pathways
  Glycolysis / Gluconeogenesis; Pentose phosphate pathway; Glycine, serine and threonine metabolism; Lysine biosynthesis; Glyoxylate and dicarboxylate metabolism; Other carbon fixation pathways; Riboflavin metabolism; Folate biosynthesis; Nitrogen metabolism; Sulfur metabolism
